Mitochondrial fatty acid beta-oxidation in Sagittarius serpentarius

Class: Lipid metabolism. Proteins placed by automatic annotation (unreviewed entries).

Member: long-chain-acyl-CoA dehydrogenase (EC 1.3.8.8). Genes: Acadl (SAGSER_R06937, A0A7L2HP21)
  hexanoyl-CoA + oxidized [electron-transfer flavoprotein] + H(+) = (2E)-hexenoyl-CoA + reduced [electron-transfer flavoprotein] [RHEA:43464]
  tetradecanoyl-CoA + oxidized [electron-transfer flavoprotein] + H(+) = (2E)-tetradecenoyl-CoA + reduced [electron-transfer flavoprotein] [RHEA:47316]
  oxidized [electron-transfer flavoprotein] + hexadecanoyl-CoA + H(+) = (2E)-hexadecenoyl-CoA + reduced [electron-transfer flavoprotein] [RHEA:43448]
  dodecanoyl-CoA + oxidized [electron-transfer flavoprotein] + H(+) = (2E)-dodecenoyl-CoA + reduced [electron-transfer flavoprotein] [RHEA:47296]
  decanoyl-CoA + oxidized [electron-transfer flavoprotein] + H(+) = (2E)-decenoyl-CoA + reduced [electron-transfer flavoprotein] [RHEA:48176]
  octanoyl-CoA + oxidized [electron-transfer flavoprotein] + H(+) = (2E)-octenoyl-CoA + reduced [electron-transfer flavoprotein] [RHEA:48180]
  octadecanoyl-CoA + oxidized [electron-transfer flavoprotein] + H(+) = (2E)-octadecenoyl-CoA + reduced [electron-transfer flavoprotein] [RHEA:47240]
  eicosanoyl-CoA + oxidized [electron-transfer flavoprotein] + H(+) = (2E)-eicosenoyl-CoA + reduced [electron-transfer flavoprotein] [RHEA:47236]
  oxidized [electron-transfer flavoprotein] + (9Z)-octadecenoyl-CoA + H(+) = (2E,9Z)-octadecadienoyl-CoA + reduced [electron-transfer flavoprotein] [RHEA:47300]
  a long-chain 2,3-saturated fatty acyl-CoA + oxidized [electron-transfer flavoprotein] + H(+) = a long-chain (2E)-enoyl-CoA + reduced [electron-transfer flavoprotein] [RHEA:17721]
  (5Z)-tetradecenoyl-CoA + oxidized [electron-transfer flavoprotein] + H(+) = (2E,5Z)-tetradecadienoyl-CoA + reduced [electron-transfer flavoprotein] [RHEA:47448]
  docosanoyl-CoA + oxidized [electron-transfer flavoprotein] + H(+) = (2E)-docosenoyl-CoA + reduced [electron-transfer flavoprotein] [RHEA:47228]
  tetracosanoyl-CoA + oxidized [electron-transfer flavoprotein] + H(+) = (2E)-tetracosenoyl-CoA + reduced [electron-transfer flavoprotein] [RHEA:47232]
